Folate metabolism in Prevotella oulorum ATCC 43324
Subsystem of AGORA2 Prevotella oulorum ATCC 43324, a genome-scale metabolic model of Prevotella oulorum ATCC 43324, version 2.01. It holds 19 reactions and 12 genes.
Reactions are grouped by the subsystem they have in other AGORA2 strains.

1. alkaline phosphatase (Dihydroneopterin) (AKP1), EC 3.1.3.1
   7,8-dihydroneopterin 3-triphosphate(4-) + 3 H2O => Dihydroneopterin + 2 H+ + 3 phosphate  (cytoplasm)
   Genes: B5D19_RS03940 or B5D19_RS04785
   MetaNetX MNXR603

2. dihydroneopterin aldolase (DHNPA), EC 4.1.2.25
   Dihydroneopterin => 2-Amino-4-hydroxy-6-hydroxymethyl-7,8-dihydropteridine + glycolaldehyde  (cytoplasm)
   Genes: B5D19_RS03200
   MetaNetX MNXR1567

3. dihydropteroate synthase (DHPS), EC 2.5.1.15
   2-Amino-4-hydroxy-6-hydroxymethyl-7,8-dihydropteridine + 4-Aminobenzoate => Dihydropteroate + H2O  (cytoplasm)
   Genes: B5D19_RS00565
   MetaNetX MNXR1587

4. dihydrofolate synthase (DHFS), EC 6.3.2.12
   ATP + Dihydropteroate + L-glutamate => ADP + 7,8-Dihydrofolate + H+ + phosphate  (cytoplasm)
   Genes: B5D19_RS05825 and B5D19_RS05825
   MetaNetX MNXR32670

5. dihydrofolate reductase (DHFOR2), EC 1.5.1.3
   7,8-Dihydrofolate + NADP+ <=> Folate + NADPH  (cytoplasm)
   Genes: B5D19_RS07950
   MetaNetX MNXR2269

6. Dihydrofolate Reductase (DHFR), EC 1.5.1.3
   7,8-Dihydrofolate + H+ + NADPH <=> NADP+ + 5,6,7,8-Tetrahydrofolate  (cytoplasm)
   Genes: B5D19_RS07950
   Rhea 15012; KEGG R00939; MetaNetX MNXR97401

7. TetrahydrofolateL-glutamate gamma-ligase (ADP-forming) (FPGS_tm), EC 6.3.2.17
   ATP + L-glutamate + 5,6,7,8-Tetrahydrofolate => ADP + H+ + phosphate + Tetrahydrofolyl-[Glu](2)  (cytoplasm)
   Genes: B5D19_RS05825 and B5D19_RS05825
   MetaNetX MNXR82872

8. Formate-Tetrahydrofolate Ligase (FTHFL), EC 6.3.2.17
   ATP + Formate + 5,6,7,8-Tetrahydrofolate => 10-Formyltetrahydrofolate + ADP + phosphate  (cytoplasm)
   Genes: B5D19_RS04735
   MetaNetX MNXR2319

9. Folylpolyglutamate Synthetase (10Fthf) (FPGS7), EC 6.3.2.17
   10-Formyltetrahydrofolate + ATP + 4 L-glutamate => 10-formyltetrahydrofolate-[Glu](5) + ADP + 3 H2O + H+ + phosphate  (cytoplasm)
   Genes: B5D19_RS05825 and B5D19_RS05825
   MetaNetX MNXR81305

10. Methenyltetrahydrofolate Cyclohydrolase (MTHFC), EC 3.5.4.9
   H2O + 5,10-Methenyltetrahydrofolate <=> 10-Formyltetrahydrofolate + H+  (cytoplasm)
   Genes: B5D19_RS04735 or (B5D19_RS09220 and B5D19_RS09220)
   Rhea 23703; KEGG R01655; MetaNetX MNXR101748

11. 2-amino-4-hydroxy-6-hydroxymethyldihydropteridine diphosphokinase (HPPK), EC 2.7.6.3
   2-Amino-4-hydroxy-6-hydroxymethyl-7,8-dihydropteridine + ATP => 2-Amino-4-hydroxy-6-hydroxymethyl-7,8-dihydropteridine diphosphate + AMP + H+  (cytoplasm)
   Genes: B5D19_RS05440
   MetaNetX MNXR55638

12. dihydropteroate synthase (FOLD3), EC 2.5.1.15
   2-Amino-4-hydroxy-6-hydroxymethyl-7,8-dihydropteridine diphosphate + 4-Aminobenzoate => Dihydropteroate + Diphosphate  (cytoplasm)
   Genes: B5D19_RS00565
   MetaNetX MNXR69004

13. 5-Formethyltetrahydrofolate Cyclo-Ligase (FTHFCL), EC 6.3.3.2
   5-formyltetrahydrofolate(2-) + ATP => ADP + 5,10-Methenyltetrahydrofolate + phosphate  (cytoplasm)
   Genes: B5D19_RS06545
   Rhea 10491; KEGG R02301; MetaNetX MNXR99668

14. Methylenetetrahydrofolate Dehydrogenase (NADP) (MTHFD), EC 1.5.1.5
   5,10-Methylenetetrahydrofolate + NADP+ <=> 5,10-Methenyltetrahydrofolate + NADPH  (cytoplasm)
   Genes: B5D19_RS09220 and B5D19_RS09220
   Rhea 22815; KEGG R01220; MetaNetX MNXR101749

15. methylenetetrahydrofolate reductase NADPH2 (METFR), EC 1.5.1.20
   5-Methyltetrahydrofolate + NADP+ <=> 2 H+ + 5,10-Methylenetetrahydrofolate + NADPH  (cytoplasm)
   Genes: B5D19_RS08145
   MetaNetX MNXR3645

16. GTP 7, 8-8, 9-Dihydrolase (r0120), EC 3.5.4.16
   GTP + H2O => Formamidopyrimidine nucleoside triphosphate  (cytoplasm)
   Genes: B5D19_RS05275
   MetaNetX MNXR2834

17. Formamidopyrimidine Nucleoside Triphosphate 7, 8-8, 9-Dihydrolase (r0775), EC 3.5.4.16
   Formamidopyrimidine nucleoside triphosphate + H2O => 2,5-Diaminopyrimidine nucleoside triphosphate + Formate + H+  (cytoplasm)
   Genes: B5D19_RS05275
   MetaNetX MNXR85297

18. GTP 7, 8-8, 9-Dihydrolase (r0777), EC 3.5.4.16
   2,5-Diaminopyrimidine nucleoside triphosphate => 2,5-Diamino-6-(5-triphosphoryl-3,4-trihydroxy-2-oxopentyl)- amino-4-oxopyrimidine  (cytoplasm)
   Genes: B5D19_RS05275
   MetaNetX MNXR74388

19. 2-Amino-4-Hydroxy-6- (Erythro-1, 2, 3-Trihydroxypropyl) Dihydropteridine Triphosphate 7, 8-8, 9-Dihydrolase (r0708), EC 3.5.4.16
   7,8-dihydroneopterin 3-triphosphate(4-) + H2O => 2,5-Diamino-6-(5-triphosphoryl-3,4-trihydroxy-2-oxopentyl)- amino-4-oxopyrimidine  (cytoplasm)
   Genes: B5D19_RS05275
   MetaNetX MNXR74304

Genes: B5D19_RS03940, B5D19_RS04785, B5D19_RS07950, B5D19_RS05825, B5D19_RS03200, B5D19_RS00565, B5D19_RS06545, B5D19_RS04735, B5D19_RS05440, B5D19_RS08145, B5D19_RS09220, B5D19_RS05275